A KEGG organism pathway
Organism: Pseudarthrobacter defluvii (Prokaryotes > Bacteria > Actinomycetota > Pseudarthrobacter)
Genes are placed on KEGG's reference pathway by orthology. The organism may not use every step.
Only part of this genome's gene assignments is listed here.

Genes
  JCQ34_13410: DNA-directed RNA polymerase subunit alpha [K03040; EC 2.7.7.6]
  rpoB (JCQ34_13605): DNA-directed RNA polymerase subunit beta [K03043; EC 2.7.7.6]
  JCQ34_13600: DNA-directed RNA polymerase subunit beta' [K03046; EC 2.7.7.6]
  JCQ34_09995: DNA-directed RNA polymerase subunit omega [K03060; EC 2.7.7.6]

The pathway described above: RNA polymerase - Pseudarthrobacter defluvii
KEGG pathway pdel03020
Class: Genetic Information Processing > Transcription
